Organism: Corynebacterium pelargi. Proteins placed by automatic annotation (unreviewed entries).

Sub-pathway: 5-phospho-alpha-D-ribose 1-diphosphate from D-ribose 5-phosphate (route I)
Step 1 of 1: ribose-phosphate diphosphokinase (EC 2.7.6.1). Genes: prs (CPELA_07355, A0A410W9V1)
  D-ribose 5-phosphate + ATP = 5-phospho-alpha-D-ribose 1-diphosphate + AMP + H(+) [RHEA:15609]

Pathway: 5-phospho-alpha-D-ribose 1-diphosphate biosynthesis (metabolic intermediate biosynthesis) in Corynebacterium pelargi.
